Fatty acid degradation - Bacterioplanes sanyensis
KEGG pathway bsan00071
Organism: Bacterioplanes sanyensis (Prokaryotes > Bacteria > other Gammaproteobacteria > Bacterioplanes)
Genes are placed on KEGG's reference pathway by orthology. The organism may not use every step.
Class: Metabolism > Lipid metabolism

beta-Oxidation (module M00087, complete in this genome):
(1) Palmitoyl-CoA => trans-Hexadec-2-enoyl-CoA. Palmitoyl-CoA + FAD <=> trans-Hexadec-2-enoyl-CoA + FADH2 (R01279, EC 1.3.8.7, 1.3.8.8, 1.3.99.-). Catalysed by acyl-CoA dehydrogenase: CHH28_02880, CHH28_05030, CHH28_11970; long-chain-acyl-CoA dehydrogenase: CHH28_09875, CHH28_10520; acyl-CoA dehydrogenase: fadE (CHH28_10285).
(2) trans-Hexadec-2-enoyl-CoA <=> (S)-3-Hydroxyhexadecanoyl-CoA. (S)-3-Hydroxyhexadecanoyl-CoA <=> trans-Hexadec-2-enoyl-CoA + H2O (R04738, EC 4.2.1.17). Catalysed by 3-hydroxyacyl-CoA dehydrogenase / enoyl-CoA hydratase / 3-hydroxybutyryl-CoA epimerase: CHH28_09885; 3-hydroxyacyl-CoA dehydrogenase / enoyl-CoA hydratase / 3-hydroxybutyryl-CoA epimerase / enoyl-CoA isomerase: CHH28_16105.
(3) (S)-3-Hydroxyhexadecanoyl-CoA <=> 3-Oxopalmitoyl-CoA. (S)-3-Hydroxyhexadecanoyl-CoA + NAD+ <=> 3-Oxopalmitoyl-CoA + NADH + H+ (R04737, EC 1.1.1.35). Catalysed by 3-hydroxyacyl-CoA dehydrogenase / enoyl-CoA hydratase / 3-hydroxybutyryl-CoA epimerase: CHH28_09885; 3-hydroxyacyl-CoA dehydrogenase / enoyl-CoA hydratase / 3-hydroxybutyryl-CoA epimerase / enoyl-CoA isomerase: CHH28_16105.
(4) 3-Oxopalmitoyl-CoA <=> Tetradecanoyl-CoA + Acetyl-CoA. Tetradecanoyl-CoA + Acetyl-CoA <=> CoA + 3-Oxopalmitoyl-CoA (R03991, EC 2.3.1.16). Catalysed by acetyl-CoA acyltransferase: CHH28_16100.
(5) Tetradecanoyl-CoA => trans-Tetradec-2-enoyl-CoA. Tetradecanoyl-CoA + FAD <=> trans-Tetradec-2-enoyl-CoA + FADH2 (R03990, EC 1.3.8.7, 1.3.8.8, 1.3.99.-). Catalysed by acyl-CoA dehydrogenase: CHH28_02880, CHH28_05030, CHH28_11970; long-chain-acyl-CoA dehydrogenase: CHH28_09875, CHH28_10520; acyl-CoA dehydrogenase: fadE.
(6) trans-Tetradec-2-enoyl-CoA <=> (S)-3-Hydroxytetradecanoyl-CoA. (S)-3-Hydroxytetradecanoyl-CoA <=> trans-Tetradec-2-enoyl-CoA + H2O (R04740, EC 4.2.1.17). Catalysed by 3-hydroxyacyl-CoA dehydrogenase / enoyl-CoA hydratase / 3-hydroxybutyryl-CoA epimerase: CHH28_09885; 3-hydroxyacyl-CoA dehydrogenase / enoyl-CoA hydratase / 3-hydroxybutyryl-CoA epimerase / enoyl-CoA isomerase: CHH28_16105.
(7) (S)-3-Hydroxytetradecanoyl-CoA <=> 3-Oxotetradecanoyl-CoA. (S)-3-Hydroxytetradecanoyl-CoA + NAD+ <=> 3-Oxotetradecanoyl-CoA + NADH (R04739, EC 1.1.1.35). Catalysed by 3-hydroxyacyl-CoA dehydrogenase / enoyl-CoA hydratase / 3-hydroxybutyryl-CoA epimerase: CHH28_09885; 3-hydroxyacyl-CoA dehydrogenase / enoyl-CoA hydratase / 3-hydroxybutyryl-CoA epimerase / enoyl-CoA isomerase: CHH28_16105.
(8) 3-Oxotetradecanoyl-CoA <=> Lauroyl-CoA + Acetyl-CoA. Lauroyl-CoA + Acetyl-CoA <=> CoA + 3-Oxotetradecanoyl-CoA (R03858, EC 2.3.1.16). Catalysed by acetyl-CoA acyltransferase: CHH28_16100.
(9) Lauroyl-CoA => 2-trans-Dodecenoyl-CoA. Lauroyl-CoA + FAD <=> 2-trans-Dodecenoyl-CoA + FADH2 (R03857, EC 1.3.8.7, 1.3.8.8, 1.3.99.-). Catalysed by acyl-CoA dehydrogenase: CHH28_02880, CHH28_05030, CHH28_11970; long-chain-acyl-CoA dehydrogenase: CHH28_09875, CHH28_10520; acyl-CoA dehydrogenase: fadE.
(10) 2-trans-Dodecenoyl-CoA <=> (S)-3-Hydroxydodecanoyl-CoA. (S)-3-Hydroxydodecanoyl-CoA <=> 2-trans-Dodecenoyl-CoA + H2O (R04170, EC 4.2.1.17). Catalysed by 3-hydroxyacyl-CoA dehydrogenase / enoyl-CoA hydratase / 3-hydroxybutyryl-CoA epimerase: CHH28_09885; 3-hydroxyacyl-CoA dehydrogenase / enoyl-CoA hydratase / 3-hydroxybutyryl-CoA epimerase / enoyl-CoA isomerase: CHH28_16105.
(11) (S)-3-Hydroxydodecanoyl-CoA <=> 3-Oxododecanoyl-CoA. (S)-3-Hydroxydodecanoyl-CoA + NAD+ <=> 3-Oxododecanoyl-CoA + NADH + H+ (R04741, EC 1.1.1.35). Catalysed by 3-hydroxyacyl-CoA dehydrogenase / enoyl-CoA hydratase / 3-hydroxybutyryl-CoA epimerase: CHH28_09885; 3-hydroxyacyl-CoA dehydrogenase / enoyl-CoA hydratase / 3-hydroxybutyryl-CoA epimerase / enoyl-CoA isomerase: CHH28_16105.
(12) 3-Oxododecanoyl-CoA <=> Decanoyl-CoA + Acetyl-CoA. Decanoyl-CoA + Acetyl-CoA <=> CoA + 3-Oxododecanoyl-CoA (R04742, EC 2.3.1.16). Catalysed by acetyl-CoA acyltransferase: CHH28_16100.
(13) Decanoyl-CoA => trans-Dec-2-enoyl-CoA. Decanoyl-CoA + FAD <=> trans-Dec-2-enoyl-CoA + FADH2 (R04754, EC 1.3.8.7, 1.3.8.8, 1.3.99.-). Catalysed by acyl-CoA dehydrogenase: CHH28_02880, CHH28_05030, CHH28_11970; long-chain-acyl-CoA dehydrogenase: CHH28_09875, CHH28_10520; acyl-CoA dehydrogenase: fadE.
(14) trans-Dec-2-enoyl-CoA <=> (S)-Hydroxydecanoyl-CoA. (S)-Hydroxydecanoyl-CoA <=> trans-Dec-2-enoyl-CoA + H2O (R04744, EC 4.2.1.17). Catalysed by 3-hydroxyacyl-CoA dehydrogenase / enoyl-CoA hydratase / 3-hydroxybutyryl-CoA epimerase: CHH28_09885; 3-hydroxyacyl-CoA dehydrogenase / enoyl-CoA hydratase / 3-hydroxybutyryl-CoA epimerase / enoyl-CoA isomerase: CHH28_16105.
(15) (S)-Hydroxydecanoyl-CoA <=> 3-Oxodecanoyl-CoA. Reaction R04743. No gene is listed for this step.
(16) 3-Oxodecanoyl-CoA <=> Octanoyl-CoA + Acetyl-CoA. Octanoyl-CoA + Acetyl-CoA <=> CoA + 3-Oxodecanoyl-CoA (R03778, EC 2.3.1.16). Catalysed by acetyl-CoA acyltransferase: CHH28_16100.
(17) Octanoyl-CoA => trans-Oct-2-enoyl-CoA. Octanoyl-CoA + FAD <=> trans-Oct-2-enoyl-CoA + FADH2 (R03777, EC 1.3.8.7, 1.3.8.8, 1.3.99.-). Catalysed by acyl-CoA dehydrogenase: CHH28_02880, CHH28_05030, CHH28_11970; long-chain-acyl-CoA dehydrogenase: CHH28_09875, CHH28_10520; acyl-CoA dehydrogenase: fadE.
(18) trans-Oct-2-enoyl-CoA <=> (S)-3-Hydroxyoctanoyl-CoA. (S)-3-Hydroxyoctanoyl-CoA <=> trans-Oct-2-enoyl-CoA + H2O (R04746, EC 4.2.1.17). Catalysed by 3-hydroxyacyl-CoA dehydrogenase / enoyl-CoA hydratase / 3-hydroxybutyryl-CoA epimerase: CHH28_09885; 3-hydroxyacyl-CoA dehydrogenase / enoyl-CoA hydratase / 3-hydroxybutyryl-CoA epimerase / enoyl-CoA isomerase: CHH28_16105.
(19) (S)-3-Hydroxyoctanoyl-CoA <=> 3-Oxooctanoyl-CoA. (S)-3-Hydroxyoctanoyl-CoA + NAD+ <=> 3-Oxooctanoyl-CoA + NADH + H+ (R04745, EC 1.1.1.35). Catalysed by 3-hydroxyacyl-CoA dehydrogenase / enoyl-CoA hydratase / 3-hydroxybutyryl-CoA epimerase: CHH28_09885; 3-hydroxyacyl-CoA dehydrogenase / enoyl-CoA hydratase / 3-hydroxybutyryl-CoA epimerase / enoyl-CoA isomerase: CHH28_16105.
(20) 3-Oxooctanoyl-CoA <=> Hexanoyl-CoA + Acetyl-CoA. Hexanoyl-CoA + Acetyl-CoA <=> CoA + 3-Oxooctanoyl-CoA (R04747, EC 2.3.1.16). Catalysed by acetyl-CoA acyltransferase: CHH28_16100.
(21) Hexanoyl-CoA => trans-Hex-2-enoyl-CoA. Hexanoyl-CoA + FAD <=> trans-Hex-2-enoyl-CoA + FADH2 (R04751, EC 1.3.8.7, 1.3.8.8, 1.3.99.-). Catalysed by acyl-CoA dehydrogenase: CHH28_02880, CHH28_05030, CHH28_11970; long-chain-acyl-CoA dehydrogenase: CHH28_09875, CHH28_10520; acyl-CoA dehydrogenase: fadE.
(22) trans-Hex-2-enoyl-CoA <=> (S)-Hydroxyhexanoyl-CoA. (S)-Hydroxyhexanoyl-CoA <=> trans-Hex-2-enoyl-CoA + H2O (R04749, EC 4.2.1.17). Catalysed by 3-hydroxyacyl-CoA dehydrogenase / enoyl-CoA hydratase / 3-hydroxybutyryl-CoA epimerase: CHH28_09885; 3-hydroxyacyl-CoA dehydrogenase / enoyl-CoA hydratase / 3-hydroxybutyryl-CoA epimerase / enoyl-CoA isomerase: CHH28_16105.
(23) (S)-Hydroxyhexanoyl-CoA <=> 3-Oxohexanoyl-CoA. (S)-Hydroxyhexanoyl-CoA + NAD+ <=> 3-Oxohexanoyl-CoA + NADH + H+ (R04748, EC 1.1.1.35). Catalysed by 3-hydroxyacyl-CoA dehydrogenase / enoyl-CoA hydratase / 3-hydroxybutyryl-CoA epimerase: CHH28_09885; 3-hydroxyacyl-CoA dehydrogenase / enoyl-CoA hydratase / 3-hydroxybutyryl-CoA epimerase / enoyl-CoA isomerase: CHH28_16105.
(24) 3-Oxohexanoyl-CoA <=> Butanoyl-CoA + Acetyl-CoA. Acetyl-CoA + Butanoyl-CoA <=> CoA + 3-Oxohexanoyl-CoA (R01177, EC 2.3.1.16, 2.3.1.9). Catalysed by acetyl-CoA C-acetyltransferase: CHH28_02350, CHH28_07755, CHH28_09880, CHH28_10515, CHH28_16600; acetyl-CoA acyltransferase: CHH28_16100.
(25) Butanoyl-CoA => Crotonoyl-CoA. Butanoyl-CoA + FAD <=> FADH2 + Crotonoyl-CoA (R01175, EC 1.3.8.7, 1.3.99.-). Catalysed by acyl-CoA dehydrogenase: CHH28_02880, CHH28_05030, CHH28_11970; acyl-CoA dehydrogenase: fadE.
(26) Crotonoyl-CoA <=> (S)-3-Hydroxybutanoyl-CoA. (S)-3-Hydroxybutanoyl-CoA <=> Crotonoyl-CoA + H2O (R03026, EC 4.2.1.17). Catalysed by 3-hydroxyacyl-CoA dehydrogenase / enoyl-CoA hydratase / 3-hydroxybutyryl-CoA epimerase: CHH28_09885; 3-hydroxyacyl-CoA dehydrogenase / enoyl-CoA hydratase / 3-hydroxybutyryl-CoA epimerase / enoyl-CoA isomerase: CHH28_16105.
(27) (S)-3-Hydroxybutanoyl-CoA <=> Acetoacetyl-CoA. (S)-3-Hydroxybutanoyl-CoA + NAD+ <=> Acetoacetyl-CoA + NADH + H+ (R01975, EC 1.1.1.35). Catalysed by 3-hydroxyacyl-CoA dehydrogenase / enoyl-CoA hydratase / 3-hydroxybutyryl-CoA epimerase: CHH28_09885; 3-hydroxyacyl-CoA dehydrogenase / enoyl-CoA hydratase / 3-hydroxybutyryl-CoA epimerase / enoyl-CoA isomerase: CHH28_16105.
(28) Acetoacetyl-CoA <=> Acetyl-CoA. 2 Acetyl-CoA <=> CoA + Acetoacetyl-CoA (R00238, EC 2.3.1.16, 2.3.1.9). Catalysed by acetyl-CoA C-acetyltransferase: CHH28_02350, CHH28_07755, CHH28_09880, CHH28_10515, CHH28_16600; acetyl-CoA acyltransferase: CHH28_16100.

Further reactions:
  Hexadecanoic acid <=> Palmitoyl-CoA. ATP + Hexadecanoic acid + CoA <=> AMP + Palmitoyl-CoA + Diphosphate (R01280, EC 6.2.1.3). Catalysed by long-chain-fatty-acid---CoA ligase: CHH28_12120, CHH28_13935, CHH28_16240.
  (S)-3-Hydroxybutanoyl-CoA <=> (R)-3-Hydroxybutanoyl-CoA (R03276, EC 5.1.2.3). Catalysed by 3-hydroxyacyl-CoA dehydrogenase / enoyl-CoA hydratase / 3-hydroxybutyryl-CoA epimerase: CHH28_09885; 3-hydroxyacyl-CoA dehydrogenase / enoyl-CoA hydratase / 3-hydroxybutyryl-CoA epimerase / enoyl-CoA isomerase: CHH28_16105.
  cis,cis-3,6-Dodecadienoyl-CoA <=> trans,cis-Lauro-2,6-dienoyl-CoA (R04756, EC 5.3.3.8). Catalysed by 3-hydroxyacyl-CoA dehydrogenase / enoyl-CoA hydratase / 3-hydroxybutyryl-CoA epimerase / enoyl-CoA isomerase: CHH28_16105.
  Primary alcohol <=> Aldehyde. Primary alcohol + NAD+ <=> Aldehyde + NADH + H+ (R00623, EC 1.1.1.1). Catalysed by S-(hydroxymethyl)glutathione dehydrogenase / alcohol dehydrogenase: CHH28_16520; alcohol dehydrogenase: CHH28_05650.
  Aldehyde <=> Fatty acid. Aldehyde + NAD+ + H2O <=> Fatty acid + NADH + H+ (R00631, EC 1.2.1.3). Catalysed by aldehyde dehydrogenase (NAD+): CHH28_00815.
  Fatty acid => omega-Hydroxy fatty acid. Fatty acid + Oxygen + 2 Reduced rubredoxin + 2 H+ <=> omega-Hydroxy fatty acid + 2 Oxidized rubredoxin + H2O (R01347, EC 1.14.15.3). Catalysed by alkane 1-monooxygenase: CHH28_13540.
  Oxidized rubredoxin => Reduced rubredoxin. 2 Reduced rubredoxin + NAD+ + H+ <=> 2 Oxidized rubredoxin + NADH (R02000, EC 1.18.1.1). Catalysed by rubredoxin---NAD+ reductase: CHH28_04755.
  Reduced rubredoxin + Alkane => Primary alcohol + Oxidized rubredoxin. Alkane + 2 Reduced rubredoxin + Oxygen + 2 H+ <=> 2 Oxidized rubredoxin + Primary alcohol + H2O (R02281, EC 1.14.15.3). Catalysed by alkane 1-monooxygenase: CHH28_13540.

Modules complete in this genome:
  beta-Oxidation, acyl-CoA synthesis (M00086)
  beta-Oxidation (M00087)
